Galactose metabolism - Bartonella elizabethae
KEGG pathway bez00052
Organism: Bartonella elizabethae (Prokaryotes > Bacteria > Alphaproteobacteria > Bartonella)
Projected from a reference pathway through KEGG orthologs, so not all of it need apply to this organism.
Class: Metabolism > Carbohydrate metabolism

## Reactions
* D-Glucose 1-phosphate <=> UDP-glucose. UTP + D-Glucose 1-phosphate <=> Diphosphate + UDP-glucose (R00289, EC 2.7.7.9). Catalysed by UTP--glucose-1-phosphate uridylyltransferase: gtaB (NCTC12898_00064).
* D-Glucose 1-phosphate <=> alpha-D-Glucose 6-phosphate (R00959, EC 5.4.2.2). Catalysed by phosphoglucomutase: pgm (NCTC12898_01232).
